Organism: Nocardia wallacei. Proteins placed by automatic annotation (unreviewed entries).

Sub-pathway: (S)-ureidoglycolate from allantoate (aminidohydrolase route)
Step 1 of 1: allantoicase (EC 3.5.3.4). Genes: alc (NWFMUON74_22940, A0A7G1KGV4)
  allantoate + H2O = (S)-ureidoglycolate + urea [RHEA:11016]

Pathway: (S)-allantoin degradation (nitrogen metabolism) in Nocardia wallacei.
